# Fatty acid biosynthesis - Sphingomonas changnyeongensis
KEGG pathway schy00061
Organism: Sphingomonas changnyeongensis (Prokaryotes > Bacteria > Alphaproteobacteria > Sphingomonas)
Genes are placed on KEGG's reference pathway by orthology. The organism may not use every step.
Class: Metabolism > Lipid metabolism

Fatty acid biosynthesis, elongation (module M00083, complete in this genome)
Step 1: Acetyl-[acyl-carrier protein] + Malonyl-[acyl-carrier protein] => Acetoacetyl-[acp]. Acetyl-[acyl-carrier protein] + Malonyl-[acyl-carrier protein] <=> Acetoacetyl-[acp] + CO2 + Acyl-carrier protein (R04355, EC 2.3.1.179). Catalysed by 3-oxoacyl-[acyl-carrier-protein] synthase II: fabF (GVO57_00410).
Step 2: Acetoacetyl-[acp] <=> (3R)-3-Hydroxybutanoyl-[acyl-carrier protein]. (3R)-3-Hydroxybutanoyl-[acyl-carrier protein] + NADP+ <=> Acetoacetyl-[acp] + NADPH + H+ (R04533, EC 1.1.1.100). Catalysed by 3-oxoacyl-[acyl-carrier protein] reductase: fabG (GVO57_06940), GVO57_13460.
Step 3: (3R)-3-Hydroxybutanoyl-[acyl-carrier protein] <=> But-2-enoyl-[acyl-carrier protein]. (3R)-3-Hydroxybutanoyl-[acyl-carrier protein] <=> But-2-enoyl-[acyl-carrier protein] + H2O (R04428, EC 4.2.1.59). Catalysed by 3-hydroxyacyl-[acyl-carrier-protein] dehydratase: fabZ (GVO57_10700).
Step 4: But-2-enoyl-[acyl-carrier protein] <=> Butyryl-[acp]. Butyryl-[acp] + NAD+ <=> But-2-enoyl-[acyl-carrier protein] + NADH + H+ (R04429, EC 1.3.1.9). Catalysed by enoyl-[acyl-carrier protein] reductase I: fabI (GVO57_02795); enoyl-[acyl-carrier protein] reductase II: GVO57_13870. Alternatively: Butyryl-[acp] + NADP+ <=> But-2-enoyl-[acyl-carrier protein] + NADPH + H+ (R04430, EC 1.3.1.10). Catalysed by enoyl-[acyl-carrier protein] reductase I: fabI.
Step 5: Butyryl-[acp] + Malonyl-[acyl-carrier protein] => 3-Oxohexanoyl-[acp]. Butyryl-[acp] + Malonyl-[acyl-carrier protein] <=> 3-Oxohexanoyl-[acp] + CO2 + Acyl-carrier protein (R04952, EC 2.3.1.179). Catalysed by 3-oxoacyl-[acyl-carrier-protein] synthase II: fabF.
Step 6: 3-Oxohexanoyl-[acp] <=> (3R)-3-Hydroxyhexanoyl-[acyl-carrier protein]. (3R)-3-Hydroxyhexanoyl-[acyl-carrier protein] + NADP+ <=> 3-Oxohexanoyl-[acp] + NADPH + H+ (R04953, EC 1.1.1.100). Catalysed by 3-oxoacyl-[acyl-carrier protein] reductase: fabG, GVO57_13460.
Step 7: (3R)-3-Hydroxyhexanoyl-[acyl-carrier protein] <=> trans-Hex-2-enoyl-[acp]. (3R)-3-Hydroxyhexanoyl-[acyl-carrier protein] <=> trans-Hex-2-enoyl-[acp] + H2O (R04954, EC 4.2.1.59). Catalysed by 3-hydroxyacyl-[acyl-carrier-protein] dehydratase: fabZ.
Step 8: trans-Hex-2-enoyl-[acp] <=> Hexanoyl-[acp]. Hexanoyl-[acp] + NAD+ <=> trans-Hex-2-enoyl-[acp] + NADH + H+ (R04955, EC 1.3.1.9). Catalysed by enoyl-[acyl-carrier protein] reductase I: fabI; enoyl-[acyl-carrier protein] reductase II: GVO57_13870. Alternatively: Hexanoyl-[acp] + NADP+ <=> trans-Hex-2-enoyl-[acp] + NADPH + H+ (R04956, EC 1.3.1.10). Catalysed by enoyl-[acyl-carrier protein] reductase I: fabI.
Step 9: Hexanoyl-[acp] + Malonyl-[acyl-carrier protein] => 3-Oxooctanoyl-[acp]. Hexanoyl-[acp] + Malonyl-[acyl-carrier protein] <=> 3-Oxooctanoyl-[acp] + CO2 + Acyl-carrier protein (R04957, EC 2.3.1.179). Catalysed by 3-oxoacyl-[acyl-carrier-protein] synthase II: fabF.
Step 10: 3-Oxooctanoyl-[acp] <=> (3R)-3-Hydroxyoctanoyl-[acyl-carrier protein]. (3R)-3-Hydroxyoctanoyl-[acyl-carrier protein] + NADP+ <=> 3-Oxooctanoyl-[acp] + NADPH + H+ (R04536, EC 1.1.1.100). Catalysed by 3-oxoacyl-[acyl-carrier protein] reductase: fabG, GVO57_13460.
Step 11: (3R)-3-Hydroxyoctanoyl-[acyl-carrier protein] <=> trans-Oct-2-enoyl-[acp]. (3R)-3-Hydroxyoctanoyl-[acyl-carrier protein] <=> trans-Oct-2-enoyl-[acp] + H2O (R04537, EC 4.2.1.59). Catalysed by 3-hydroxyacyl-[acyl-carrier-protein] dehydratase: fabZ.
Step 12: trans-Oct-2-enoyl-[acp] <=> Octanoyl-[acp]. Octanoyl-[acp] + NAD+ <=> trans-Oct-2-enoyl-[acp] + NADH + H+ (R04958, EC 1.3.1.9). Catalysed by enoyl-[acyl-carrier protein] reductase I: fabI; enoyl-[acyl-carrier protein] reductase II: GVO57_13870. Alternatively: Octanoyl-[acp] + NADP+ <=> trans-Oct-2-enoyl-[acp] + NADPH + H+ (R04959, EC 1.3.1.10). Catalysed by enoyl-[acyl-carrier protein] reductase I: fabI.
Step 13: Octanoyl-[acp] + Malonyl-[acyl-carrier protein] => 3-Oxodecanoyl-[acp]. Octanoyl-[acp] + Malonyl-[acyl-carrier protein] <=> 3-Oxodecanoyl-[acp] + CO2 + Acyl-carrier protein (R04960, EC 2.3.1.179). Catalysed by 3-oxoacyl-[acyl-carrier-protein] synthase II: fabF.
Step 14: 3-Oxodecanoyl-[acp] <=> (3R)-3-Hydroxydecanoyl-[acyl-carrier protein]. (3R)-3-Hydroxydecanoyl-[acyl-carrier protein] + NADP+ <=> 3-Oxodecanoyl-[acp] + NADPH (R04534, EC 1.1.1.100). Catalysed by 3-oxoacyl-[acyl-carrier protein] reductase: fabG, GVO57_13460.
Step 15: (3R)-3-Hydroxydecanoyl-[acyl-carrier protein] <=> trans-Dec-2-enoyl-[acp]. (3R)-3-Hydroxydecanoyl-[acyl-carrier protein] <=> trans-Dec-2-enoyl-[acp] + H2O (R04535, EC 4.2.1.59). Catalysed by 3-hydroxyacyl-[acyl-carrier-protein] dehydratase: fabZ.
Step 16: trans-Dec-2-enoyl-[acp] <=> Decanoyl-[acp]. Decanoyl-[acp] + NAD+ <=> trans-Dec-2-enoyl-[acp] + NADH + H+ (R04961, EC 1.3.1.9). Catalysed by enoyl-[acyl-carrier protein] reductase I: fabI; enoyl-[acyl-carrier protein] reductase II: GVO57_13870. Alternatively: Decanoyl-[acp] + NADP+ <=> trans-Dec-2-enoyl-[acp] + NADPH + H+ (R04962, EC 1.3.1.10). Catalysed by enoyl-[acyl-carrier protein] reductase I: fabI.
Step 17: Decanoyl-[acp] + Malonyl-[acyl-carrier protein] => 3-Oxododecanoyl-[acp]. Decanoyl-[acp] + Malonyl-[acyl-carrier protein] <=> 3-Oxododecanoyl-[acp] + CO2 + Acyl-carrier protein (R04963, EC 2.3.1.179). Catalysed by 3-oxoacyl-[acyl-carrier-protein] synthase II: fabF.
Step 18: 3-Oxododecanoyl-[acp] <=> (3R)-3-Hydroxydodecanoyl-[acyl-carrier protein]. (3R)-3-Hydroxydodecanoyl-[acyl-carrier protein] + NADP+ <=> 3-Oxododecanoyl-[acp] + NADPH + H+ (R04964, EC 1.1.1.100). Catalysed by 3-oxoacyl-[acyl-carrier protein] reductase: fabG, GVO57_13460.
Step 19: (3R)-3-Hydroxydodecanoyl-[acyl-carrier protein] <=> trans-Dodec-2-enoyl-[acp]. (3R)-3-Hydroxydodecanoyl-[acyl-carrier protein] <=> trans-Dodec-2-enoyl-[acp] + H2O (R04965, EC 4.2.1.59). Catalysed by 3-hydroxyacyl-[acyl-carrier-protein] dehydratase: fabZ.
Step 20: trans-Dodec-2-enoyl-[acp] <=> Dodecanoyl-[acyl-carrier protein]. Dodecanoyl-[acyl-carrier protein] + NAD+ <=> trans-Dodec-2-enoyl-[acp] + NADH + H+ (R04724, EC 1.3.1.9). Catalysed by enoyl-[acyl-carrier protein] reductase I: fabI; enoyl-[acyl-carrier protein] reductase II: GVO57_13870. Alternatively: Dodecanoyl-[acyl-carrier protein] + NADP+ <=> trans-Dodec-2-enoyl-[acp] + NADPH + H+ (R04725, EC 1.3.1.10). Catalysed by enoyl-[acyl-carrier protein] reductase I: fabI.
Step 21: Dodecanoyl-[acyl-carrier protein] + Malonyl-[acyl-carrier protein] => 3-Oxotetradecanoyl-[acp]. Dodecanoyl-[acyl-carrier protein] + Malonyl-[acyl-carrier protein] <=> 3-Oxotetradecanoyl-[acp] + CO2 + Acyl-carrier protein (R04726, EC 2.3.1.179). Catalysed by 3-oxoacyl-[acyl-carrier-protein] synthase II: fabF.
Step 22: 3-Oxotetradecanoyl-[acp] <=> (3R)-3-Hydroxytetradecanoyl-[acyl-carrier protein]. (3R)-3-Hydroxytetradecanoyl-[acyl-carrier protein] + NADP+ <=> 3-Oxotetradecanoyl-[acp] + NADPH + H+ (R04566, EC 1.1.1.100). Catalysed by 3-oxoacyl-[acyl-carrier protein] reductase: fabG, GVO57_13460.
Step 23: (3R)-3-Hydroxytetradecanoyl-[acyl-carrier protein] <=> trans-Tetradec-2-enoyl-[acp]. (3R)-3-Hydroxytetradecanoyl-[acyl-carrier protein] <=> trans-Tetradec-2-enoyl-[acp] + H2O (R04568, EC 4.2.1.59). Catalysed by 3-hydroxyacyl-[acyl-carrier-protein] dehydratase: fabZ.
Step 24: trans-Tetradec-2-enoyl-[acp] <=> Tetradecanoyl-[acp]. Tetradecanoyl-[acp] + NAD+ <=> trans-Tetradec-2-enoyl-[acp] + NADH + H+ (R04966, EC 1.3.1.9). Catalysed by enoyl-[acyl-carrier protein] reductase I: fabI; enoyl-[acyl-carrier protein] reductase II: GVO57_13870. Alternatively: Tetradecanoyl-[acp] + NADP+ <=> trans-Tetradec-2-enoyl-[acp] + NADPH + H+ (R04967, EC 1.3.1.10). Catalysed by enoyl-[acyl-carrier protein] reductase I: fabI.
Step 25: Tetradecanoyl-[acp] + Malonyl-[acyl-carrier protein] => 3-Oxohexadecanoyl-[acp]. Tetradecanoyl-[acp] + Malonyl-[acyl-carrier protein] <=> 3-Oxohexadecanoyl-[acp] + CO2 + Acyl-carrier protein (R04968, EC 2.3.1.179). Catalysed by 3-oxoacyl-[acyl-carrier-protein] synthase II: fabF.
Step 26: 3-Oxohexadecanoyl-[acp] <=> (3R)-3-Hydroxypalmitoyl-[acyl-carrier protein]. (3R)-3-Hydroxypalmitoyl-[acyl-carrier protein] + NADP+ <=> 3-Oxohexadecanoyl-[acp] + NADPH + H+ (R04543, EC 1.1.1.100). Catalysed by 3-oxoacyl-[acyl-carrier protein] reductase: fabG, GVO57_13460.
Step 27: (3R)-3-Hydroxypalmitoyl-[acyl-carrier protein] <=> trans-Hexadec-2-enoyl-[acp]. (3R)-3-Hydroxypalmitoyl-[acyl-carrier protein] <=> trans-Hexadec-2-enoyl-[acp] + H2O (R04544, EC 4.2.1.59). Catalysed by 3-hydroxyacyl-[acyl-carrier-protein] dehydratase: fabZ.
Step 28: trans-Hexadec-2-enoyl-[acp] <=> Hexadecanoyl-[acp]. Hexadecanoyl-[acp] + NAD+ <=> trans-Hexadec-2-enoyl-[acp] + NADH + H+ (R04969, EC 1.3.1.9). Catalysed by enoyl-[acyl-carrier protein] reductase I: fabI; enoyl-[acyl-carrier protein] reductase II: GVO57_13870. Alternatively: Hexadecanoyl-[acp] + NADP+ <=> trans-Hexadec-2-enoyl-[acp] + NADPH + H+ (R04970, EC 1.3.1.10). Catalysed by enoyl-[acyl-carrier protein] reductase I: fabI.

Fatty acid biosynthesis, initiation (module M00082, partly present)
Step 1: Acetyl-CoA <=> Malonyl-CoA. ATP + Acetyl-CoA + HCO3- <=> ADP + Orthophosphate + Malonyl-CoA (R00742, EC 6.4.1.2). Catalysed by acetyl-CoA carboxylase, biotin carboxylase subunit: accC (GVO57_09190); acetyl-CoA carboxylase carboxyl transferase subunit alpha: GVO57_09300; acetyl-CoA carboxylase carboxyl transferase subunit beta: GVO57_12590; acetyl-CoA carboxylase biotin carboxyl carrier protein: accB (GVO57_09195).
Step 2: Malonyl-CoA => Malonyl-[acyl-carrier protein]. Reaction R01626. No gene is listed for this step.
Step 3: From the substrate of step 1: Acetyl-CoA => Acetyl-[acyl-carrier protein]. Reaction R01624. No gene is listed for this step.
Step 4: Acetyl-[acyl-carrier protein] + Malonyl-[acyl-carrier protein] => Acetoacetyl-[acp]. Reaction R04355 (fabF), as in step 1 of module M00083.
  Alternative to steps 3-4: Acetyl-CoA + Malonyl-[acyl-carrier protein] => Acetoacetyl-[acp]. Acetyl-CoA + Malonyl-[acyl-carrier protein] <=> Acetoacetyl-[acp] + CoA + CO2 (R10707, EC 2.3.1.180). Catalysed by 3-oxoacyl-[acyl-carrier-protein] synthase III: fabH (GVO57_02215).

Further reactions
  Hexadecanoic acid => Palmitoyl-CoA. ATP + Hexadecanoic acid + CoA <=> AMP + Palmitoyl-CoA + Diphosphate (R01280, EC 6.2.1.3). Catalysed by long-chain-fatty-acid---CoA ligase: GVO57_02010.
  Acyl-[acyl-carrier protein] + Malonyl-[acyl-carrier protein] => 3-Oxoacyl-[acyl-carrier protein]. Acyl-[acyl-carrier protein] + Malonyl-[acyl-carrier protein] <=> 3-Oxoacyl-[acyl-carrier protein] + CO2 + Acyl-carrier protein (R02768, EC 2.3.1.179). Catalysed by 3-oxoacyl-[acyl-carrier-protein] synthase II: fabF.
  3-Oxoacyl-[acyl-carrier protein] <=> (3R)-3-Hydroxyacyl-[acyl-carrier protein]. (3R)-3-Hydroxyacyl-[acyl-carrier protein] + NADP+ <=> 3-Oxoacyl-[acyl-carrier protein] + NADPH + H+ (R02767, EC 1.1.1.100). Catalysed by 3-oxoacyl-[acyl-carrier protein] reductase: fabG, GVO57_13460.
  (3R)-3-Hydroxyacyl-[acyl-carrier protein] <=> trans-2,3-Dehydroacyl-[acyl-carrier protein]. (3R)-3-Hydroxyacyl-[acyl-carrier protein] <=> trans-2,3-Dehydroacyl-[acyl-carrier protein] + H2O (R10208, EC 4.2.1.59). Catalysed by 3-hydroxyacyl-[acyl-carrier-protein] dehydratase: fabZ.
  trans-2,3-Dehydroacyl-[acyl-carrier protein] <=> Acyl-[acyl-carrier protein]. Acyl-[acyl-carrier protein] + NAD+ <=> trans-2,3-Dehydroacyl-[acyl-carrier protein] + NADH + H+ (R01403, EC 1.3.1.9). Catalysed by enoyl-[acyl-carrier protein] reductase I: fabI; enoyl-[acyl-carrier protein] reductase II: GVO57_13870.
  trans-2,3-Dehydroacyl-[acyl-carrier protein] <=> Acyl-[acyl-carrier protein]. Acyl-[acyl-carrier protein] + NADP+ <=> trans-2,3-Dehydroacyl-[acyl-carrier protein] + NADPH + H+ (R01404, EC 1.3.1.10). Catalysed by enoyl-[acyl-carrier protein] reductase I: fabI.
  Hexadecanoyl-[acp] + Malonyl-[acyl-carrier protein] => 3-Oxostearoyl-[acp]. Hexadecanoyl-[acp] + Malonyl-[acyl-carrier protein] <=> 3-Oxostearoyl-[acp] + Acyl-carrier protein + CO2 (R07762, EC 2.3.1.179). Catalysed by 3-oxoacyl-[acyl-carrier-protein] synthase II: fabF.
  3-Oxostearoyl-[acp] <=> (3R)-3-Hydroxyoctadecanoyl-[acyl-carrier protein]. 3-Oxostearoyl-[acp] + NADPH + H+ <=> (3R)-3-Hydroxyoctadecanoyl-[acyl-carrier protein] + NADP+ (R07763, EC 1.1.1.100). Catalysed by 3-oxoacyl-[acyl-carrier protein] reductase: fabG, GVO57_13460.
  (3R)-3-Hydroxyoctadecanoyl-[acyl-carrier protein] <=> (2E)-Octadecenoyl-[acp]. (3R)-3-Hydroxyoctadecanoyl-[acyl-carrier protein] <=> (2E)-Octadecenoyl-[acp] + H2O (R07764, EC 2.3.1.-, 4.2.1.-). Catalysed by 3-hydroxyacyl-[acyl-carrier-protein] dehydratase: fabZ.
  (2E)-Octadecenoyl-[acp] <=> Octadecanoyl-[acyl-carrier protein]. (2E)-Octadecenoyl-[acp] + NADH + H+ <=> Octadecanoyl-[acyl-carrier protein] + NAD+ (R07765, EC 1.3.1.9). Catalysed by enoyl-[acyl-carrier protein] reductase I: fabI; enoyl-[acyl-carrier protein] reductase II: GVO57_13870.
  Long-chain fatty acid => Long-chain acyl-CoA. ATP + Long-chain fatty acid + CoA <=> AMP + Diphosphate + Long-chain acyl-CoA (R00390, EC 6.2.1.3). Catalysed by long-chain-fatty-acid---CoA ligase: GVO57_02010.

Other genes on the map
  GVO57_00415: acyl carrier protein [K02078]
  GVO57_05545: acyl carrier protein [K02078]

Modules complete in this genome
  beta-Oxidation, acyl-CoA synthesis (M00086)
  Fatty acid biosynthesis, elongation (M00083)
